EMBL GEMs Acidovorax radicis N35: Glycine and Serine Metabolism
Organism: Acidovorax radicis N35
10 reactions and 18 genes.
The model file names no subsystems; reactions are grouped by the subsystem or pathway that their identifiers have in BiGG, VMH, KEGG or MetaCyc, so a group may be only a fragment of its pathway.

1. D-serine dehydrogenase (DSERDHr)
   Nicotinamide adenine dinucleotide phosphate + D-Serine <-> 2-Aminomalonate semialdehyde + H+ + Nicotinamide adenine dinucleotide phosphate - reduced  (cytosol)
   Genes: WP_010464068.1

2. L-serine dehydrogenase (LSERDHr), EC 1.1.1.276
   Nicotinamide adenine dinucleotide phosphate + L-Serine <-> 2-Aminomalonate semialdehyde + H+ + Nicotinamide adenine dinucleotide phosphate - reduced  (cytosol)
   Genes: WP_010464068.1 or WP_029414137.1

3. Glycerate kinase (GLYCK2), EC 2.7.1.31
   ATP + (R)-Glycerate -> D-Glycerate 2-phosphate + ADP + H+  (cytosol)
   Genes: WP_010461718.1

4. Phosphoglycerate dehydrogenase (PGCD), EC 1.1.1.95
   3-Phospho-D-glycerate + Nicotinamide adenine dinucleotide -> 3-Phosphohydroxypyruvate + H+ + Nicotinamide adenine dinucleotide - reduced  (cytosol)
   Genes: WP_010458796.1 or WP_010461963.1 or WP_010465457.1 or WP_029413959.1

5. Phosphoserine transaminase (PSERT), EC 2.6.1.52
   3-Phosphohydroxypyruvate + L-Glutamate -> 2-Oxoglutarate + O-Phospho-L-serine  (cytosol)
   Genes: WP_010465744.1

6. Phosphoserine phosphatase (L-serine) (PSP_L), EC 3.1.3.3
   H2O + O-Phospho-L-serine -> Phosphate + L-Serine  (cytosol)
   Genes: WP_010459247.1 or WP_010460790.1

7. Glycine hydroxymethyltransferase, reversible (GHMT2r), EC 2.1.2.1
   L-Serine + 5,6,7,8-Tetrahydrofolate <-> Glycine + H2O + 5,10-Methylenetetrahydrofolate  (cytosol)
   Genes: WP_010457815.1

8. L-serine deaminase (SERD_L), EC 4.3.1.19
   L-Serine -> Ammonium + Pyruvate  (cytosol)
   Genes: WP_010460548.1 or WP_010462293.1 or WP_010463328.1 or WP_010465309.1 or WP_010466143.1

9. D-serine deaminase (SERD_D), EC 4.3.1.18
   D-Serine -> Ammonium + Pyruvate  (cytosol)
   Genes: WP_050812417.1

10. L-threonine dehydrogenase (THRD), EC 1.1.1.103
   Nicotinamide adenine dinucleotide + L-Threonine -> L-2-Amino-3-oxobutanoate + H+ + Nicotinamide adenine dinucleotide - reduced  (cytosol)
   Genes: WP_010460985.1